# Arginine biosynthesis - Polynucleobacter paneuropaeus
KEGG pathway poh00220
Organism: Polynucleobacter paneuropaeus (Prokaryotes > Bacteria > Betaproteobacteria > Polynucleobacter)
Genes are placed on KEGG's reference pathway by orthology. The organism may not use every step.
Class: Metabolism > Amino acid metabolism

## Ornithine biosynthesis, glutamate => ornithine (module M00028, complete in this genome)
Step 1: L-Glutamate => N-Acetyl-L-glutamate. Acetyl-CoA + L-Glutamate <=> CoA + N-Acetyl-L-glutamate (R00259, EC 2.3.1.1). Catalysed by glutamate N-acetyltransferase / amino-acid N-acetyltransferase: argJ (DPM16_00970); amino-acid N-acetyltransferase: DPM16_03605.
Step 2: N-Acetyl-L-glutamate => N-Acetyl-L-glutamate 5-phosphate. ATP + N-Acetyl-L-glutamate <=> ADP + N-Acetyl-L-glutamate 5-phosphate (R02649, EC 2.7.2.8). Catalysed by acetylglutamate kinase: argB (DPM16_07850).
Step 3: N-Acetyl-L-glutamate 5-phosphate => N-Acetyl-L-glutamate 5-semialdehyde. N-Acetyl-L-glutamate 5-semialdehyde + Orthophosphate + NADP+ <=> N-Acetyl-L-glutamate 5-phosphate + NADPH + H+ (R03443, EC 1.2.1.38). Catalysed by N-acetyl-gamma-glutamyl-phosphate reductase: DPM16_07210.
Step 4: N-Acetyl-L-glutamate 5-semialdehyde => N-Acetylornithine. N-Acetylornithine + 2-Oxoglutarate <=> N-Acetyl-L-glutamate 5-semialdehyde + L-Glutamate (R02283, EC 2.6.1.11). Catalysed by acetylornithine/N-succinyldiaminopimelate aminotransferase: DPM16_06550.
Step 5: N-Acetylornithine <=> L-Ornithine. N-Acetylornithine + L-Glutamate <=> L-Ornithine + N-Acetyl-L-glutamate (R02282, EC 2.3.1.35). Catalysed by glutamate N-acetyltransferase / amino-acid N-acetyltransferase: argJ.

## Arginine biosynthesis, ornithine => arginine (module M00844, complete in this genome)
Step 1: Carbamoyl phosphate + L-Ornithine => L-Citrulline. Carbamoyl phosphate + L-Ornithine <=> Orthophosphate + L-Citrulline (R01398, EC 2.1.3.3). Catalysed by ornithine carbamoyltransferase: argF (DPM16_06655).
Step 2: L-Citrulline + L-Aspartate => N-(L-Arginino)succinate. ATP + L-Citrulline + L-Aspartate <=> AMP + Diphosphate + N-(L-Arginino)succinate (R01954, EC 6.3.4.5). Catalysed by argininosuccinate synthase: DPM16_06650.
Step 3: N-(L-Arginino)succinate => L-Arginine + Fumarate. N-(L-Arginino)succinate <=> Fumarate + L-Arginine (R01086, EC 4.3.2.1). Catalysed by argininosuccinate lyase: argH (DPM16_02420).

## Further reactions
  2-Oxoglutarate => L-Glutamate. L-Alanine + 2-Oxoglutarate <=> Pyruvate + L-Glutamate (R00258, EC 2.6.1.2). Catalysed by alanine-synthesizing transaminase: DPM16_05685.

## Modules complete in this genome
  Ornithine biosynthesis, glutamate => ornithine (M00028)
  Arginine biosynthesis, ornithine => arginine (M00844)
